Sphingolipid metabolism in Zalophus californianus

Class: Lipid metabolism. Proteins placed by automatic annotation (unreviewed entries).

Member: ceramide glucosyltransferase (EC 2.4.1.80). Genes: UGCG (A0A6J2ERW8)
  an N-acylsphing-4-enine + UDP-alpha-D-glucose = a beta-D-glucosyl-(1<->1')-N-acylsphing-4-enine + UDP + H(+) [RHEA:12088]
  UDP-alpha-D-xylose + an N-acylsphing-4-enine = a beta-D-xylosyl-(1<->1')-N-acylsphing-4-enine + UDP + H(+) [RHEA:70243]
  N-(9Z-octadecenoyl)-sphing-4-enine + UDP-alpha-D-xylose = beta-D-xylosyl-(1<->1')-N-(9Z-octadecenoyl)-sphing-4-enine + UDP + H(+) [RHEA:70247]
Member: sphingomyelin phosphodiesterase (EC 3.1.4.12). Genes: LOC113930729 (A0A6J2E5C8)
  a sphingomyelin + H2O = phosphocholine + an N-acylsphing-4-enine + H(+) [RHEA:19253]
  an N-(acyl)-sphingosylphosphocholine + H2O = an N-acyl-sphingoid base + phosphocholine + H(+) [RHEA:45300]
  1-O-octadecyl-sn-glycero-3-phosphocholine + H2O = 1-O-octadecyl-sn-glycerol + phosphocholine + H(+) [RHEA:39923]
  a sphingosylphosphocholine + H2O = a sphingoid base + phosphocholine + H(+) [RHEA:45296]
  1-hexadecanoyl-sn-glycero-3-phosphocholine + H2O = 1-hexadecanoyl-sn-glycerol + phosphocholine + H(+) [RHEA:41119]
  N-(hexadecanoyl)-sphing-4-enine-1-phosphocholine + H2O = N-hexadecanoylsphing-4-enine + phosphocholine + H(+) [RHEA:45644]
Member: sphingomyelin phosphodiesterase (EC 3.1.4.12). Genes: SMPD3 (A0A6J2F6E4)
  a sphingomyelin + H2O = phosphocholine + an N-acylsphing-4-enine + H(+) [RHEA:19253]
  an N-(acyl)-sphingosylphosphocholine + H2O = an N-acyl-sphingoid base + phosphocholine + H(+) [RHEA:45300]
  1-hexadecanoyl-sn-glycero-3-phosphocholine + H2O = 1-hexadecanoyl-sn-glycerol + phosphocholine + H(+) [RHEA:41119]
  1-O-octadecyl-sn-glycero-3-phosphocholine + H2O = 1-O-octadecyl-sn-glycerol + phosphocholine + H(+) [RHEA:39923]
  a sphingosylphosphocholine + H2O = a sphingoid base + phosphocholine + H(+) [RHEA:45296]
  N-(hexadecanoyl)-sphing-4-enine-1-phosphocholine + H2O = N-hexadecanoylsphing-4-enine + phosphocholine + H(+) [RHEA:45644]
  N-(tetracosanoyl)-sphing-4-enine-1-phosphocholine + H2O = N-tetracosanoyl-sphing-4-enine + phosphocholine + H(+) [RHEA:45324]
  N-(15Z-tetracosenoyl)sphing-4-enine-1-phosphocholine + H2O = N-(15Z-tetracosenoyl)-sphing-4-enine + phosphocholine + H(+) [RHEA:45320]
Member: ceramidase (EC 3.5.1.23). Genes: ACER3 (A0A6J2BYJ1), ACER1 (A0A6J2BZY3), ACER2 (A0A6J2EPT3)
  an N-acylsphing-4-enine + H2O = sphing-4-enine + a fatty acid [RHEA:20856]
  N-(9Z-octadecenoyl)-sphing-4-enine + H2O = sphing-4-enine + (9Z)-octadecenoate [RHEA:41299]
  an N-acylsphinganine + H2O = sphinganine + a fatty acid [RHEA:33551]
Member: sphingosine N-acyltransferase (EC 2.3.1.24). Genes: CERS6 (A0A6J2CP88), CERS5 (A0A6J2D630)
  sphing-4-enine + a fatty acyl-CoA = an N-acylsphing-4-enine + CoA + H(+) [RHEA:23768]
  sphinganine + octadecanoyl-CoA = N-(octadecanoyl)-sphinganine + CoA + H(+) [RHEA:36547]
  hexacosanoyl-CoA + sphinganine = N-hexacosanoylsphinganine + CoA + H(+) [RHEA:33351]
  eicosanoyl-CoA + sphinganine = N-eicosanoylsphinganine + CoA + H(+) [RHEA:36555]
  docosanoyl-CoA + sphinganine = N-docosanoylsphinganine + CoA + H(+) [RHEA:36535]
  tetracosanoyl-CoA + sphinganine = N-tetracosanoylsphinganine + CoA + H(+) [RHEA:33591]
  sphing-4-enine + octadecanoyl-CoA = N-octadecanoylsphing-4-enine + CoA + H(+) [RHEA:36691]
Member: sphingosine N-acyltransferase (EC 2.3.1.24). Genes: CERS3 (A0A6J2B5E9), CERS4 (A0A6J2C735), CERS5 (A0A6J2D7K6)
  sphinganine + octadecanoyl-CoA = N-(octadecanoyl)-sphinganine + CoA + H(+) [RHEA:36547]
  sphing-4-enine + a fatty acyl-CoA = an N-acylsphing-4-enine + CoA + H(+) [RHEA:23768]
  hexacosanoyl-CoA + sphinganine = N-hexacosanoylsphinganine + CoA + H(+) [RHEA:33351]
  eicosanoyl-CoA + sphinganine = N-eicosanoylsphinganine + CoA + H(+) [RHEA:36555]
  tetracosanoyl-CoA + sphinganine = N-tetracosanoylsphinganine + CoA + H(+) [RHEA:33591]
  docosanoyl-CoA + sphinganine = N-docosanoylsphinganine + CoA + H(+) [RHEA:36535]
  sphing-4-enine + octadecanoyl-CoA = N-octadecanoylsphing-4-enine + CoA + H(+) [RHEA:36691]
Member: sphingosine N-acyltransferase (EC 2.3.1.24). Genes: CERS3 (A0A6J2BBR2), CERS2 (A0A6J2DGU1)
  sphinganine + octadecanoyl-CoA = N-(octadecanoyl)-sphinganine + CoA + H(+) [RHEA:36547]
  sphing-4-enine + a fatty acyl-CoA = an N-acylsphing-4-enine + CoA + H(+) [RHEA:23768]
  hexacosanoyl-CoA + sphinganine = N-hexacosanoylsphinganine + CoA + H(+) [RHEA:33351]
  eicosanoyl-CoA + sphinganine = N-eicosanoylsphinganine + CoA + H(+) [RHEA:36555]
  docosanoyl-CoA + sphinganine = N-docosanoylsphinganine + CoA + H(+) [RHEA:36535]
  tetracosanoyl-CoA + sphinganine = N-tetracosanoylsphinganine + CoA + H(+) [RHEA:33591]
  sphing-4-enine + octadecanoyl-CoA = N-octadecanoylsphing-4-enine + CoA + H(+) [RHEA:36691]
Other members. Genes: SPTSSA (A0A6J2B7S7), SPTSSB (A0A6J2CEK0)
